A KEGG organism pathway
Organism: Polaribacter batillariae (Prokaryotes > Bacteria > Bacteroidota > Polaribacter)
The steps and any description are KEGG's general ones. This genome's genes are matched to them by orthology.

[Reactions]
- Homogentisate => 4-Maleylacetoacetate. Homogentisate + Oxygen <=> 4-Maleylacetoacetate (R02519, EC 1.13.11.5). Catalysed by homogentisate 1,2-dioxygenase: JL193_07480.
- 4-Fumarylacetoacetate => Fumarate + Acetoacetate. Acetoacetate + Fumarate <=> 4-Fumarylacetoacetate + H2O (R01364, EC 3.7.1.2). Catalysed by fumarylacetoacetase: fahA (JL193_00850).
- Acrylamide => Acrylic acid. Acrylic acid + Ammonia <=> Acrylamide + H2O (R05551, EC 3.5.1.4). Catalysed by amidase: JL193_15640.
- 2-Phenylacetamide => Phenylacetic acid. 2-Phenylacetamide + H2O <=> Phenylacetic acid + Ammonia (R02540, EC 3.5.1.4). Catalysed by amidase: JL193_15640.
- Phenylacetonitrile => Phenylacetic acid. Phenylacetonitrile + 2 H2O <=> Phenylacetic acid + Ammonia (R07855, EC 3.5.5.1). Catalysed by nitrilase: JL193_06215.

Name of this pathway: Styrene degradation - Polaribacter batillariae
KEGG pathway pbat00643
Class: Metabolism > Xenobiotics biodegradation and metabolism
